# Vesicle trafficking > post-Golgi trafficking > coat protein recruiting > ARF-GTPase activation

Organism: Zostera marina
Source: MapMan bin assignment (PLAZA 5.0)

Vesicle trafficking > post-Golgi trafficking > coat protein recruiting > ARF-GTPase activation > class I ARF-GAP protein (3):
Zosma02g01310, Zosma04g17400, Zosma05g23810

Vesicle trafficking > post-Golgi trafficking > coat protein recruiting > ARF-GTPase activation > class II ARF-GAP protein (4):
- Zosma06g20240
- Zosma04g15250
- Zosma01g25090
- Zosma03g31470

Vesicle trafficking > post-Golgi trafficking > coat protein recruiting > ARF-GTPase activation > class III ARF-GAP protein (2):
- Zosma04g08210
- Zosma06g26330

Vesicle trafficking > post-Golgi trafficking > coat protein recruiting > ARF-GTPase activation > class IV ARF-GAP protein (2):
Zosma01g42580 Zosma02g18960

Identifier: 22.3.2.3
Parent bin: Vesicle trafficking > post-Golgi trafficking > coat protein recruiting
Child terms with annotated genes: Vesicle trafficking > post-Golgi trafficking > coat protein recruiting > ARF-GTPase activation > class I ARF-GAP protein (3); Vesicle trafficking > post-Golgi trafficking > coat protein recruiting > ARF-GTPase activation > class II ARF-GAP protein (4); Vesicle trafficking > post-Golgi trafficking > coat protein recruiting > ARF-GTPase activation > class III ARF-GAP protein (2); Vesicle trafficking > post-Golgi trafficking > coat protein recruiting > ARF-GTPase activation > class IV ARF-GAP protein (2)
